MapMan bin: Protein homeostasis > ubiquitin-proteasome system > ubiquitin-fold protein conjugation > Cullin-based ubiquitylation complexes > CUL4-DDB1 E3 ubiquitin ligase complexes > COP10-DET1 module > regulator component DET1
Species: Solanum tuberosum
Database: MapMan bin assignment (PLAZA 5.0)
Identifier: 19.2.2.8.3.3.2
Parent bin: Protein homeostasis > ubiquitin-proteasome system > ubiquitin-fold protein conjugation > Cullin-based ubiquitylation complexes > CUL4-DDB1 E3 ubiquitin ligase complexes > COP10-DET1 module

Genes assigned to this bin (1):
- PGSC0003DMG400031459
